Salicylic acid signaling

Organism: Brassica napus
Source: Plant Reactome R-BNA-6788019

Inferred computationally, by protein orthology, from the curated rice pathway; names of forms and residue numbers follow that pathway's proteins.

Part of: Hormone signaling, transport, and metabolism

Steps (the source gives no order; links and order are inferred where one step's product is used by another):

(1) NPR1/NH1 activated by SA and Cu2+
Equation: Cu2+ + ST + Homologues of OsNH1/NPR1 like (OS01G0194300) -> activated NPR1/NH1
Takes place in: cytosol
Where:
  ST = salicylate
  Homologues of OsNH1/NPR1 like (OS01G0194300) = any of GSBRNA2T00157495001, GSBRNA2T00149593001, LOC106429517
  activated NPR1/NH1 = complex of Cu2+, ST, Homologues of OsNH1/NPR1 like (OS01G0194300)
Next: step 2

(2) Nuclear uptake of activated NPR1/NH1
Equation: activated NPR1/NH1 [cytosol] -> activated NPR1/NH1 [nucleoplasm]
Next: step 3

(3) TGA2/4 like binds activated NPR1/NH1
Equation: activated NPR1/NH1 + TGA2/4 like -> TGA/activated NPR1
Takes place in: nucleoplasm
Where:
  TGA2/4 like = any of Homologues of OS03G0318600, Homologues of OS01G0859500
  Homologues of OS03G0318600 = any of LOC106422605, LOC106446065, LOC106351867, LOC106400758, LOC106418554, GSBRNA2T00136153001, GSBRNA2T00074319001, LOC106353081, LOC106452396, LOC106397420
  Homologues of OS01G0859500 = any of GSBRNA2T00122235001, GSBRNA2T00156251001, LOC106346343, GSBRNA2T00019361001
  TGA/activated NPR1 = complex of activated NPR1/NH1, TGA2/4 like
Next: step 4

(4) SSN2 binds TGA/activated NPR1
Equation: Homologues of SSN2 (Os07g0593200) + TGA/activated NPR1 -> TGA/NPR1/SSN2 complex
Takes place in: nucleoplasm
Where:
  Homologues of SSN2 (Os07g0593200) = any of LOC106443754, GSBRNA2T00121270001
  TGA/NPR1/SSN2 complex = complex of TGA/activated NPR1, Homologues of SSN2 (Os07g0593200)

(5) Formation of EDS1/PAD4 complex
Equation: Homologues of PAD4/EDS1 (OS11G0195500) + Homologues of PAD4/EDS1 (Os09g0392100) -> EDS1/PAD4 complex
Takes place in: cytosol
Activators (+): ST
Where:
  Homologues of PAD4/EDS1 (OS11G0195500) = any of LOC106367830, GSBRNA2T00129385001, LOC106410885
  Homologues of PAD4/EDS1 (Os09g0392100) = any of GSBRNA2T00138510001, GSBRNA2T00125971001, LOC106408934, LOC106408578, GSBRNA2T00125964001, GSBRNA2T00138512001
  EDS1/PAD4 complex = complex of Homologues of PAD4/EDS1 (OS11G0195500), Homologues of PAD4/EDS1 (Os09g0392100)
Next: step 6

(6) Nuclear uptake of EDs1/PAD4 complex
Equation: EDS1/PAD4 complex [cytosol] -> EDS1/PAD4 complex [nucleoplasm]
Next: step 7

(7) Transcription of ICS1(Os09g0361500)
Outputs: Homologues of ICS1(Os09g0361500)
Takes place in: nucleoplasm
Activators (+): activated CaM/CBP60g/SARD1 complex | EDS1/PAD4 complex | CPK5/Ca2+/WRKY complex
Inhibited by: activated CaM/CBP60a complex
Where:
  Homologues of ICS1(Os09g0361500) = any of LOC111206707, LOC106355795, LOC106419194, GSBRNA2T00139553001, GSBRNA2T00103574001, LOC106387235, GSBRNA2T00063787001, GSBRNA2T00102905001
  activated CaM/CBP60g/SARD1 complex = complex of Homologues of Os02g0177800, Homologues of OS01G0134700, CaM/Ca2+
  Homologues of Os02g0177800 = any of LOC106442801, LOC106346511, LOC125579185, LOC106405927, GSBRNA2T00028013001, LOC106397962, GSBRNA2T00044969001, GSBRNA2T00027477001, LOC106439607, GSBRNA2T00042179001
  Homologues of OS01G0134700 = any of GSBRNA2T00103456001, LOC106430139, LOC106382953
  CaM/Ca2+ = complex of Ca2+, Ghost homologue of CaM
  activated CaM/CBP60a complex = complex of Homologues of Os03g0436300, CaM/Ca2+
  Homologues of Os03g0436300 = any of LOC106347839, LOC106437421
  CPK5/Ca2+/WRKY complex = complex of CPK5/Ca2+ complex, Homologues of Os06g0649000
  CPK5/Ca2+ complex = complex of Homologues of OS02G0685900, Ca2+
  Homologues of OS02G0685900 = any of GSBRNA2T00007380001, LOC106348352, GSBRNA2T00014665001, CPK5-2.1, LOC106433264, LOC106400806, LOC106389461, GSBRNA2T00087554001, GSBRNA2T00071495001, GSBRNA2T00100066001, GSBRNA2T00121390001
  Homologues of Os06g0649000 = any of GSBRNA2T00096312001, LOC106355664, GSBRNA2T00060582001, LOC106430771, GSBRNA2T00121042001, GSBRNA2T00132030001, LOC106372529, GSBRNA2T00018765001, LOC106390015, GSBRNA2T00146315001, LOC125590153

(8) Transcription of WRKY 13
Outputs: Homologues of OsWRKY13
Takes place in: nucleoplasm
Where:
  Homologues of OsWRKY13 = any of GSBRNA2T00155688001, LOC106415363, WRKY69-1, WRKY69.2
Next: step 9

(9) Transcription of WRKY42
Outputs: Homologues of WRKY42
Takes place in: nucleoplasm
Inhibited by: Homologues of OsWRKY13
Where:
  Homologues of WRKY42 = any of GSBRNA2T00077733001, GSBRNA2T00062061001, GSBRNA2T00082306001, GSBRNA2T00021878001, GSBRNA2T00030129001, GSBRNA2T00012263001, GSBRNA2T00099796001, GSBRNA2T00130462001

(10) Cu2+ Salicylic acid activate NPR3/NPR4
Equation: Homologues of OsNH3/OsNH2/NPR3/NPR4 Like (OS01G0767900) + Cu2+ + ST -> activated NPR3/NPR4
Takes place in: cytosol
Where:
  Homologues of OsNH3/OsNH2/NPR3/NPR4 Like (OS01G0767900) = any of GSBRNA2T00067871001, GSBRNA2T00062477001, GSBRNA2T00035171001, LOC106437694, GSBRNA2T00137753001, GSBRNA2T00107648001
  activated NPR3/NPR4 = complex of Cu2+, ST, Homologues of OsNH3/OsNH2/NPR3/NPR4 Like (OS01G0767900)
Next: step 11

(11) Proteasomal degradation of OsNH1/NPR1 like
Inputs: Homologues of OsNH1/NPR1 like (OS01G0194300)
Takes place in: cytosol
Activators (+): activated NPR3/NPR4

(12) Transcription of HSF1
Outputs: Homologues of HSF1 (Os04g0568700)
Takes place in: nucleoplasm
Activators (+): Phosphorylated WRKY 45
Where:
  Homologues of HSF1 (Os04g0568700) = any of GSBRNA2T00058391001, LOC106352806

(13) SA binds and activates OsMPK6
Equation: ST + Homologues of MPK6(Os10g0533600) -> activated MPK6
Takes place in: cytosol
Where:
  Homologues of MPK6(Os10g0533600) = any of GSBRNA2T00145529001, LOC106445180
  activated MPK6 = complex of ST, Homologues of MPK6(Os10g0533600)

(14) Homologous recombination DNA repair (BRCA2A like)
Equation: GSBRNA2T00049205001 + DNA breakage -> Homologous recombination/ DNA repair
Takes place in: nucleoplasm

(15) Homologous recombiantion DNA repair (RAD51)
Equation: Homologues of RAD51 (Os12g0497300) + DNA breakage -> Homologous recombination/ DNA repair
Takes place in: nucleoplasm
Activators (+): salicylate
Where:
  Homologues of RAD51 (Os12g0497300) = any of GSBRNA2T00140863001, GSBRNA2T00154194001, GSBRNA2T00148914001, GSBRNA2T00094368001

Members (100): CPK5-2.1, GSBRNA2T00007380001, GSBRNA2T00012263001, GSBRNA2T00014665001, GSBRNA2T00018765001, GSBRNA2T00019361001, GSBRNA2T00021878001, GSBRNA2T00027477001, GSBRNA2T00028013001, GSBRNA2T00030129001, GSBRNA2T00035171001, GSBRNA2T00042179001, GSBRNA2T00044969001, GSBRNA2T00049205001, GSBRNA2T00058391001, GSBRNA2T00060582001, GSBRNA2T00062061001, GSBRNA2T00062477001, GSBRNA2T00063787001, GSBRNA2T00067871001, GSBRNA2T00071495001, GSBRNA2T00074319001, GSBRNA2T00077733001, GSBRNA2T00082306001, GSBRNA2T00087554001, GSBRNA2T00094368001, GSBRNA2T00096312001, GSBRNA2T00099796001, GSBRNA2T00100066001, GSBRNA2T00102905001, GSBRNA2T00103456001, GSBRNA2T00103574001, GSBRNA2T00107648001, GSBRNA2T00121042001, GSBRNA2T00121270001, GSBRNA2T00121390001, GSBRNA2T00122235001, GSBRNA2T00125964001, GSBRNA2T00125971001, GSBRNA2T00129385001, GSBRNA2T00130462001, GSBRNA2T00132030001, GSBRNA2T00136153001, GSBRNA2T00137753001, GSBRNA2T00138510001, GSBRNA2T00138512001, GSBRNA2T00139553001, GSBRNA2T00140863001, GSBRNA2T00145529001, GSBRNA2T00146315001, GSBRNA2T00148914001, GSBRNA2T00149593001, GSBRNA2T00154194001, GSBRNA2T00155688001, GSBRNA2T00156251001, GSBRNA2T00157495001, LOC106346343, LOC106346511, LOC106347839, LOC106348352, LOC106351867, LOC106352806, LOC106353081, LOC106355664, LOC106355795, LOC106367830, LOC106372529, LOC106382953, LOC106387235, LOC106389461, LOC106390015, LOC106397420, LOC106397962, LOC106400758, LOC106400806, LOC106405927, LOC106408578, LOC106408934, LOC106410885, LOC106415363, LOC106418554, LOC106419194, LOC106422605, LOC106429517, LOC106430139, LOC106430771, LOC106433264, LOC106437421, LOC106437694, LOC106439607, LOC106442801, LOC106443754, LOC106445180, LOC106446065, LOC106452396, LOC111206707, LOC125579185, LOC125590153, WRKY69-1, WRKY69.2